MapMan bin: Nucleotide metabolism > purines > catabolism > NSH1-NSH2 nucleoside hydrolase heterodimer > component NSH1
Species: Dioscorea dumetorum
Database: MapMan bin assignment (PLAZA 5.0)
Identifier: 6.1.5.3.1
Parent bin: Nucleotide metabolism > purines > catabolism > NSH1-NSH2 nucleoside hydrolase heterodimer

Genes assigned to this bin (1):
- DDU556G0190
